Path2Models BMID000000140504: Alanine, aspartate and glutamate metabolism
Organism: Theileria parva strain Muguga
11 reactions and 7 genes.
The model assigns no subsystems; reactions are grouped by the KEGG pathway of their KEGG reaction, so a group may be only a fragment of its pathway. Arrows are two-way because the pipeline did not curate directions.

- AMP + fumarate(2-) <=> N(6)-(1,2-dicarboxylatoethyl)-AMP(4-) in the intracellular. N6-(1,2-dicarboxyethyl)AMP AMP-lyase (fumarate-forming) (EC 4.3.2.2), encoded by purB [TP03_0773].
- H(+) + IMP(2-) + L-aspartate(1-) + GTP <=> 2 H(+) + GDP(2-) + N(6)-(1,2-dicarboxylatoethyl)-AMP(4-) + phosphate in the intracellular. IMP:L-aspartate ligase (GDP-forming) (EC 6.3.4.4), encoded by TpMuguga_04g00033 [TP04_0033].
- H2O + 2 ATP + L-glutamine zwitterion + bicarbonate <=> 2 H(+) + carbamoyl phosphate(2-) + 2 ADP + L-glutamate + phosphate in the intracellular. hydrogen-carbonate:L-glutamine amido-ligase (ADP-forming, carbamate-phosphorylating) (EC 6.3.5.5), encoded by pyrABCN [TP03_0048].
- H(+) + N-carbamoyl-L-aspartate(2-) + phosphate <=> carbamoyl phosphate(2-) + L-aspartate(1-) in the intracellular. carbamoyl-phosphate:L-aspartate carbamoyltransferase (EC 2.1.3.2), encoded by TpMuguga_01g00476 [TP01_0476].
- oxaloacetate + L-glutamate <=> 2-oxoglutarate + L-aspartate(1-) in the intracellular. L-Aspartate:2-oxoglutarate aminotransferase (EC 2.6.1.1), encoded by aatB [TP02_0046].
- H2O + NAD(+) + L-glutamate <=> H(+) + NADH(2-) + NH4(+) + 2-oxoglutarate in the intracellular. L-glutamate:NAD+ oxidoreductase (deaminating) (EC 1.4.1.2, 1.4.1.3, 1.4.1.4), encoded by gdh2 [TP04_0883] or aatB [TP02_0046].
- H(+) + NADH(2-) + 2-oxoglutarate + L-glutamine zwitterion <=> NAD(+) + 2 L-glutamate in the intracellular. L-glutamate:NAD+ oxidoreductase (transaminating) (EC 1.4.1.14), encoded by aatB [TP02_0046] or gdh2 [TP04_0883].
- L-glutamine zwitterion + beta-D-fructofuranose 6-phosphate(2-) <=> 2-ammonio-2-deoxy-D-glucopyranose 6-phosphate(1-) + L-glutamate in the intracellular. L-glutamine:D-fructose-6-phosphate isomerase (deaminating) (EC 2.6.1.16), encoded by glmS [TP02_0935].
- H(+) + 2-oxoglutarate + L-glutamine zwitterion + NADPH <=> NADP(+) + 2 L-glutamate in the intracellular. L-Glutamate:NADP+ oxidoreductase (transaminating) (EC 1.4.1.13), encoded by aatB [TP02_0046] or gdh2 [TP04_0883].
- H2O + NADP(+) + L-glutamate <=> H(+) + NH4(+) + 2-oxoglutarate + NADPH in the intracellular. L-Glutamate:NADP+ oxidoreductase (deaminating) (EC 1.4.1.13, 1.4.1.2, 1.4.1.3, 1.4.1.4), encoded by aatB [TP02_0046] or gdh2 [TP04_0883].
- pyruvate + L-glutamate <=> 2-oxoglutarate + L-alanine zwitterion in the intracellular. L-Alanine:2-oxoglutarate aminotransferase (EC 2.6.1.2), encoded by aatB [TP02_0046].